Tyrosine, Tryptophan, and Phenylalanine Metabolism in Nocardiopsis ganjiahuensis DSM 45031
Subsystem of EMBL GEMs Nocardiopsis ganjiahuensis DSM 45031, a genome-scale metabolic model of Nocardiopsis ganjiahuensis DSM 45031. It holds 19 reactions and 24 genes.
The model file names no subsystems; reactions are grouped by the subsystem or pathway that their identifiers have in BiGG, VMH, KEGG or MetaCyc, so a group may be only a fragment of its pathway.

1. 3-deoxy-D-arabino-heptulosonate 7-phosphate synthetase, EC 2.5.1.54
   D-Erythrose 4-phosphate + H2O + Phosphoenolpyruvate -> 2-Dehydro-3-deoxy-D-arabino-heptonate 7-phosphate + Phosphate  (cytosol)
   Genes: WP_017589178.1 or WP_026119819.1

2. 3-dehydroquinate synthase, EC 4.2.3.4
   2-Dehydro-3-deoxy-D-arabino-heptonate 7-phosphate -> 3-Dehydroquinate + Phosphate  (cytosol)
   Genes: WP_017587324.1

3. 3-dehydroquinate dehydratase, irreversible, EC 4.2.1.10
   3-Dehydroquinate -> 3-Dehydroshikimate + H2O  (cytosol)
   Genes: WP_017586013.1

4. Shikimate dehydrogenase, EC 1.1.1.282
   3-Dehydroshikimate + H+ + Nicotinamide adenine dinucleotide phosphate - reduced <-> Nicotinamide adenine dinucleotide phosphate + Shikimate  (cytosol)
   Genes: WP_017586057.1 or WP_017590429.1

5. Shikimate kinase, EC 2.7.1.71
   ATP + Shikimate -> ADP + H+ + Shikimate 5-phosphate  (cytosol)
   Genes: WP_017587325.1

6. 3-phosphoshikimate 1-carboxyvinyltransferase, EC 2.5.1.19
   Phosphoenolpyruvate + Shikimate 5-phosphate <-> 5-O-(1-Carboxyvinyl)-3-phosphoshikimate + Phosphate  (cytosol)
   Genes: WP_017585167.1 or WP_017587197.1

7. Chorismate synthase, EC 4.2.3.5
   5-O-(1-Carboxyvinyl)-3-phosphoshikimate -> Chorismate + Phosphate  (cytosol)
   Genes: WP_017587326.1

8. Anthranilate synthase, EC 4.1.3.27
   Chorismate + L-Glutamine -> Anthranilate + L-Glutamate + H+ + Pyruvate  (cytosol)
   Genes: WP_017587134.1

9. Anthranilate phosphoribosyltransferase, EC 2.4.2.18
   Anthranilate + 5-Phospho-alpha-D-ribose 1-diphosphate -> Diphosphate + N-(5-Phospho-D-ribosyl)anthranilate  (cytosol)
   Genes: WP_017590367.1

10. Phosphoribosylanthranilate isomerase (irreversible), EC 5.3.1.24
   N-(5-Phospho-D-ribosyl)anthranilate -> 1-(2-Carboxyphenylamino)-1-deoxy-D-ribulose 5-phosphate  (cytosol)
   Genes: WP_017587263.1

11. Indole-3-glycerol-phosphate synthase, EC 4.1.1.48
   1-(2-Carboxyphenylamino)-1-deoxy-D-ribulose 5-phosphate + H+ -> C'-(3-Indolyl)-glycerol 3-phosphate + CO2 + H2O  (cytosol)
   Genes: WP_017587250.1

12. Tryptophan synthase (indoleglycerol phosphate), EC 4.2.1.20
   C'-(3-Indolyl)-glycerol 3-phosphate + L-Serine -> Glyceraldehyde 3-phosphate + H2O + L-Tryptophan  (cytosol)
   Genes: WP_017587248.1 and WP_017587249.1

13. Tryptophan synthase (indoleglycerol phosphate), EC 4.2.1.20
   C'-(3-Indolyl)-glycerol 3-phosphate -> Glyceraldehyde 3-phosphate + Indole  (cytosol)
   Genes: WP_017587248.1 and WP_017587249.1

14. Tryptophan synthase (indole), EC 4.2.1.20
   Indole + L-Serine -> H2O + L-Tryptophan  (cytosol)
   Genes: WP_017587248.1 and WP_017587249.1

15. Phenylalanine transaminase, EC 2.6.1.9
   2-Oxoglutarate + L-Phenylalanine <-> L-Glutamate + Phenylpyruvate  (cytosol)
   Genes: WP_017585764.1 or WP_017586162.1 or WP_017586642.1 or WP_017587028.1 or WP_017588412.1

16. Tyrosine transaminase, EC 2.6.1.1, 2.6.1.5, 2.6.1.57
   2-Oxoglutarate + L-Tyrosine <-> 3-(4-Hydroxyphenyl)pyruvate + L-Glutamate  (cytosol)
   Genes: WP_017585764.1 or WP_017586162.1 or WP_017587028.1 or WP_017588412.1

17. Chorismate mutase, EC 5.4.99.5
   Chorismate -> Prephenate  (cytosol)
   Genes: WP_017586930.1 or WP_026119259.1

18. Prephenate dehydrogenase, EC 1.3.1.12
   Nicotinamide adenine dinucleotide + Prephenate -> 3-(4-Hydroxyphenyl)pyruvate + CO2 + Nicotinamide adenine dinucleotide - reduced  (cytosol)
   Genes: WP_017587197.1

19. Prephenate dehydratase, EC 4.2.1.91
   H+ + Prephenate -> CO2 + H2O + Phenylpyruvate  (cytosol)
   Genes: WP_017590213.1

Genes: WP_017590367.1, WP_017587134.1, WP_017586930.1, WP_026119259.1, WP_017587326.1, WP_017589178.1, WP_026119819.1, WP_017587324.1, WP_017586013.1, WP_017587250.1, WP_017585764.1, WP_017586162.1, WP_017586642.1, WP_017587028.1, WP_017588412.1, WP_017587197.1, WP_017590213.1, WP_017587263.1, WP_017585167.1, WP_017586057.1, WP_017590429.1, WP_017587325.1, WP_017587248.1, WP_017587249.1